# Arrhythmogenic right ventricular cardiomyopathy - Vulpes lagopus (Arctic fox)
KEGG pathway vlg05412
Organism: Vulpes lagopus (Arctic fox) (Eukaryotes > Animals > Mammals > Carnivora)
Genes are placed on KEGG's reference pathway by orthology. The organism may not use every step.
Class: Human Diseases > Cardiovascular disease

Interactions and regulation (reference wiring, genes placed by orthology)
* LAMA2/LAMA1 binds DAG1.
* DAG1 binds DAG1.
* SSPN binds the complex of SGCD + SGCG/SGCZ + SGCB + SGCA/SGCE.
* The complex of SGCD + SGCG/SGCZ + SGCB + SGCA/SGCE binds DAG1.
* DMD binds DAG1.
* CAV3 binds NOS1.
* NOS1 binds the complex of SNTA1/SNTB1/SNTB2 + DTNA + DMD.
* Calcium cation activates RYR2.
* CDH2 binds CDH2.
* CTNNB1 activates TCF7 group (TCF7, TCF7L1, TCF7L2, LEF1).
* JUP activates TCF7 group.
* DSC2 has lost its interaction with DSC2.
* DSG2 has lost its interaction with DSG2.
* DSC2 has lost its interaction with DSG2.
* GJA1 binds GJA1.
* DSG2 has lost its interaction with DSC2.

Genes
* CTNNB1 (121478755): catenin beta-1 [K02105]
* TCF7 (121495797): transcription factor 7 isoform X1 [K02620]
* TCF7L1 (121490511): transcription factor 7-like 1 isoform X1 [K04490]
* TCF7L2 (121485032): transcription factor 7-like 2 isoform X1 [K04491]
* LEF1 (121493895): lymphoid enhancer-binding factor 1 isoform X1 [K04492]
* CACNA1C (121479835): voltage-dependent L-type calcium channel subunit alpha-1C isoform X1 [K04850]
* CACNA1D (121494863): voltage-dependent L-type calcium channel subunit alpha-1D isoform X1 [K04851]
* CACNA1F (121483414): voltage-dependent L-type calcium channel subunit alpha-1F isoform X1 [K04853]
* CACNA1S (121493117): voltage-dependent L-type calcium channel subunit alpha-1S isoform X1 [K04857]
* CACNA2D1 (121471833): voltage-dependent calcium channel alpha-2/delta-1 [K04858]
* CACNA2D2 (121494622): voltage-dependent calcium channel alpha-2/delta-2 [K04859]
* CACNA2D3 (121495293): voltage-dependent calcium channel alpha-2/delta-3 [K04860]
* CACNA2D4 (121480394): voltage-dependent calcium channel alpha-2/delta-4 [K04861]
* CACNB1 (121473900): voltage-dependent calcium channel beta-1 [K04862]
* CACNB2 (121497843): voltage-dependent calcium channel beta-2 [K04863]
* CACNB4 (121482149): voltage-dependent calcium channel beta-4 [K04865]
* CACNG1 (121472581): voltage-dependent calcium channel gamma-1 [K04866]
* CACNG2 (121491434): voltage-dependent calcium channel gamma-2 [K04867]
* CACNG3 (121487741): voltage-dependent calcium channel gamma-3 [K04868]
* CACNG4 (121472688): voltage-dependent calcium channel gamma-4 [K04869]
* CACNG5 (121473537): voltage-dependent calcium channel gamma-5 [K04870]
* CACNG6 (121480536): voltage-dependent calcium channel gamma-6 [K04871]
* CACNG7 (121481170): voltage-dependent calcium channel gamma-7 [K04872]
* CACNG8 (121485069): voltage-dependent calcium channel gamma-8 [K04873]
* RYR2 (121486536): ryanodine receptor 2 isoform X1 [K04962]
* LAMA2 (121480664): laminin subunit alpha-2 isoform X1 [K05637]
* LAMA1 (121495728): laminin subunit alpha-1 [K05637]
* CTNNA3 (121486782): catenin alpha-3 isoform X1 [K05691]
* CTNNA2 (121491957): catenin alpha-2 isoform X1 [K05691]
* CTNNA1 (121494415): catenin alpha-1 [K05691]
* ACTG1 (121473578): actin, cytoplasmic 2 [K05692]
* 121477556: actin, cytoplasmic 2-like [K05692]
* 121483270: actin, cytoplasmic 1 [K05692]
* ACTB (121487542): actin, cytoplasmic 1 [K05692]
* ITGB1 (121497152): integrin beta-1 isoform X1 [K05719]
* SLC8A2 (121485124): sodium/calcium exchanger 2 [K05849]
* SLC8A1 (121491397): sodium/calcium exchanger 1 isoform X1 [K05849]
* SLC8A3 (121493721): sodium/calcium exchanger 3 isoform X1 [K05849]
* ATP2A3 (121473526): sarcoplasmic/endoplasmic reticulum calcium ATPase 3 isoform X1 [K05853; EC 7.2.2.10]
* ATP2A2 (121475557): sarcoplasmic/endoplasmic reticulum calcium ATPase 2 [K05853; EC 7.2.2.10]
* ATP2A1 (121486620): sarcoplasmic/endoplasmic reticulum calcium ATPase 1 [K05853; EC 7.2.2.10]
* DAG1 (121494501): dystroglycan 1 [K06265]
* ITGA2B (121472806): integrin alpha-IIb isoform X1 [K06476]
* ITGA1 (121486730): integrin alpha-1 isoform X1 [K06480]
* ITGA2 (121486855): integrin alpha-2 [K06481]
* ITGA3 (121473441): integrin alpha-3 [K06482]
* ITGA4 (121471988): integrin alpha-4 [K06483]
* ITGA5 (121479922): integrin alpha-5 [K06484]
* ITGA6 (121501705): integrin alpha-6 isoform X1 [K06485]
* ITGAV (121501614): integrin alpha-V isoform X1 [K06487]
* ITGB3 (121473834): integrin beta-3 isoform X1 [K06493]
* ITGB4 (121473356): integrin beta-4 isoform X1 [K06525]
* ITGA7 (121490880): LOW QUALITY PROTEIN: integrin alpha-7 [K06583]
* ITGA8 (121497862): integrin alpha-8 [K06584]
* ITGA9 (121478620): integrin alpha-9 isoform X1 [K06585]
* ITGA10 (121491109): integrin alpha-10 isoform X1 [K06586]
* ITGA11 (121485754): integrin alpha-11 [K06587]
* ITGB5 (121499625): integrin beta-5 isoform X1 [K06588]
* ITGB6 (121471938): integrin beta-6 isoform X1 [K06589]
* ITGB7 (121479976): integrin beta-7 isoform X1 [K06590]
* ITGB8 (121474509): integrin beta-8 isoform X1 [K06591]
* CDH2 (121477598): cadherin-2 [K06736]
* GJA1 (121485019): gap junction alpha-1 protein [K07372]
* DSG2 (121495033): desmoglein 2 [K07597]
* DSC2 (121501761): desmocollin 2 [K07601]
* DES (121480780): desmin [K07610]
* JUP (121473342): junction plakoglobin [K10056]
* DMD (121483096): dystrophin isoform X1 [K10366]
* DSP (121500007): desmoplakin isoform X1 [K10381]
* SGCD (121486502): delta-sarcoglycan [K12563]
* SGCG (121496820): gamma-sarcoglycan [K12564]
* SGCA (121473960): alpha-sarcoglycan [K12565]
* SGCB (121473410): beta-sarcoglycan [K12566]
* EMD (121482300): emerin [K12569]
* LMNA (121494946): lamin [K12641]
* PKP2 (121480132): plakophilin 2 [K12642]
* CAV3 (121496241): caveolin 3 [K12959]
* NOS1 (121475796): nitric oxide synthase, brain isoform X1 [K13240; EC 1.14.13.39]
* ACTN3 (121472022): alpha-actinin-3 isoform X1 [K21073]
* ACTN2 (121487396): alpha-actinin-2 [K21073]
* SSPN (121479979): sarcospan [K22194]
* SNTA1 (121478327): alpha-syntrophin [K24063]
* SNTB1 (121498899): beta-syntrophin [K24064]
* SNTB2 (121499908): beta-syntrophin [K24064]
* DTNA (121485806): dystrobrevin alpha [K26998]
* SGCE (121474844): epsilon-sarcoglycan [K27061]
* SGCZ (121489744): zeta-sarcoglycan [K27062]
